Isoleucine, leucine, valine biosynthesis in Floricoccus penangensis ML061-4

Genome GCF_023704295.1 (Bacilli); 10 of 11 orthologous groups present.

- IlvA, Threonine deaminase (COG1171; EC 4.3.1.19): KIW23_RS10140 (WP_251314837.1, 417 aa)
- IlvB, Acetolactate synthase large subunit (COG0028; EC 2.2.1.6): KIW23_RS05925 (WP_251314187.1, 554 aa), KIW23_RS09795 (WP_251314785.1, 616 aa), KIW23_RS10175 (WP_251314842.1, 569 aa)
- IlvH, Acetolactate synthase small subunit (COG0440; EC 2.2.1.6): KIW23_RS10170 (WP_070787425.1, 87 aa)
- IlvC, Ketol-acid reductoisomerase (COG0059; EC 1.1.1.86): KIW23_RS10145 (WP_251314838.1, 340 aa)
- IlvD, Dihydroxyacid dehydratase (COG0129; EC 4.2.1.9): KIW23_RS10180 (WP_251314843.1, 571 aa)
- LeuA, Isopropylmalate synthase (COG0119; EC 2.3.3.13): KIW23_RS02400 (WP_251315246.1, 506 aa)
- LeuC, 3-isopropylmalate dehydratase large subunit (COG0065; EC 4.2.1.33): KIW23_RS02410 (WP_251315248.1, 456 aa)
- LeuD, 3-isopropylmalate dehydratase small subunit (COG0066; EC 4.2.1.33): KIW23_RS02415 (WP_251315249.1, 200 aa)
- IlvE, Branched-chain amino acid aminotransferase (COG0115; EC 2.6.1.42): KIW23_RS04015 (WP_251315462.1, 339 aa)
- AspB, Alanine aminotransferase (COG0436; EC 2.6.1.2): KIW23_RS00340 (WP_251314933.1, 390 aa), KIW23_RS02095 (WP_070787248.1, 395 aa), KIW23_RS03020 (WP_070788765.1, 405 aa)
Not found in this genome: TyrB (COG1448)
